Regulon: Sme2.5_00098.1_g00004.1 targets (part 1 of 2)
Species: Solanum melongena
Database: PlantRegMap
Method: promoter scan with the factor's binding motif, no further support

Genes with the motif in their promoter (1751):
Sme2.5_03641.1_g00002.1, Sme2.5_15292.1_g00003.1, Sme2.5_03268.1_g00005.1, Sme2.5_16480.1_g00002.1, Sme2.5_00105.1_g00009.1, Sme2.5_07053.1_g00003.1, Sme2.5_24078.1_g00001.1, Sme2.5_06733.1_g00002.1, Sme2.5_03201.1_g00006.1, Sme2.5_00554.1_g00010.1, Sme2.5_01943.1_g00013.1, Sme2.5_05094.1_g00004.1, Sme2.5_00599.1_g00004.1, Sme2.5_07056.1_g00004.1, Sme2.5_02480.1_g00018.1, Sme2.5_03789.1_g00005.1, Sme2.5_04544.1_g00004.1, Sme2.5_03843.1_g00004.1, Sme2.5_03181.1_g00004.1, Sme2.5_00784.1_g00006.1, Sme2.5_11032.1_g00003.1, Sme2.5_00370.1_g00008.1, Sme2.5_02187.1_g00006.1, Sme2.5_10223.1_g00002.1, Sme2.5_19044.1_g00001.1,
Sme2.5_01817.1_g00001.1, Sme2.5_10579.1_g00001.1, Sme2.5_20537.1_g00001.1, Sme2.5_15304.1_g00002.1, Sme2.5_00007.1_g00024.1, Sme2.5_07077.1_g00005.1, Sme2.5_06015.1_g00003.1, Sme2.5_00694.1_g00008.1, Sme2.5_13143.1_g00002.1, Sme2.5_01673.1_g00001.1, Sme2.5_01811.1_g00011.1, Sme2.5_04054.1_g00002.1, Sme2.5_04102.1_g00021.1, Sme2.5_10880.1_g00001.1, Sme2.5_08216.1_g00001.1, Sme2.5_05038.1_g00001.1, Sme2.5_02661.1_g00003.1, Sme2.5_03049.1_g00002.1, Sme2.5_02846.1_g00001.1, Sme2.5_00010.1_g00002.1, Sme2.5_00821.1_g00003.1, Sme2.5_11598.1_g00002.1, Sme2.5_00483.1_g00024.1, Sme2.5_12465.1_g00004.1, Sme2.5_09108.1_g00001.1,
Sme2.5_02088.1_g00006.1, Sme2.5_24175.1_g00001.1, Sme2.5_06180.1_g00002.1, Sme2.5_09133.1_g00003.1, Sme2.5_10298.1_g00001.1, Sme2.5_06252.1_g00003.1, Sme2.5_00087.1_g00001.1, Sme2.5_12757.1_g00001.1, Sme2.5_00145.1_g00007.1, Sme2.5_08383.1_g00001.1, Sme2.5_00539.1_g00006.1, Sme2.5_17143.1_g00001.1, Sme2.5_00664.1_g00024.1, Sme2.5_05172.1_g00004.1, Sme2.5_01324.1_g00003.1, Sme2.5_02322.1_g00003.1, Sme2.5_13813.1_g00001.1, Sme2.5_00798.1_g00015.1, Sme2.5_00640.1_g00007.1, Sme2.5_20614.1_g00001.1, Sme2.5_10727.1_g00002.1, Sme2.5_29619.1_g00001.1, Sme2.5_05684.1_g00003.1, Sme2.5_14340.1_g00003.1, Sme2.5_01163.1_g00006.1,
Sme2.5_00902.1_g00010.1, Sme2.5_03489.1_g00003.1, Sme2.5_12520.1_g00001.1, Sme2.5_03412.1_g00005.1, Sme2.5_07265.1_g00004.1, Sme2.5_00161.1_g00027.1, Sme2.5_04327.1_g00001.1, Sme2.5_06335.1_g00005.1, Sme2.5_11093.1_g00002.1, Sme2.5_04982.1_g00002.1, Sme2.5_10492.1_g00001.1, Sme2.5_04649.1_g00005.1, Sme2.5_14992.1_g00001.1, Sme2.5_00759.1_g00014.1, Sme2.5_00527.1_g00006.1, Sme2.5_00968.1_g00010.1, Sme2.5_06560.1_g00003.1, Sme2.5_04393.1_g00002.1, Sme2.5_10454.1_g00003.1, Sme2.5_00548.1_g00009.1, Sme2.5_16942.1_g00002.1, Sme2.5_04319.1_g00009.1, Sme2.5_01194.1_g00010.1, Sme2.5_04309.1_g00007.1, Sme2.5_01610.1_g00007.1,
Sme2.5_25874.1_g00001.1, Sme2.5_04070.1_g00003.1, Sme2.5_02153.1_g00017.1, Sme2.5_09657.1_g00002.1, Sme2.5_00027.1_g00004.1, Sme2.5_02201.1_g00004.1, Sme2.5_10086.1_g00002.1, Sme2.5_01503.1_g00003.1, Sme2.5_06075.1_g00003.1, Sme2.5_08199.1_g00002.1, Sme2.5_18863.1_g00001.1, Sme2.5_04072.1_g00008.1, Sme2.5_00702.1_g00015.1, Sme2.5_10078.1_g00001.1, Sme2.5_07114.1_g00002.1, Sme2.5_01197.1_g00005.1, Sme2.5_02197.1_g00008.1, Sme2.5_01403.1_g00007.1, Sme2.5_01073.1_g00002.1, Sme2.5_00015.1_g00030.1, Sme2.5_04405.1_g00004.1, Sme2.5_06807.1_g00001.1, Sme2.5_00424.1_g00003.1, Sme2.5_06074.1_g00002.1, Sme2.5_03141.1_g00014.1,
Sme2.5_02859.1_g00002.1, Sme2.5_05489.1_g00006.1, Sme2.5_00826.1_g00007.1, Sme2.5_04085.1_g00001.1, Sme2.5_13456.1_g00001.1, Sme2.5_03419.1_g00004.1, Sme2.5_18039.1_g00002.1, Sme2.5_01984.1_g00012.1, Sme2.5_00987.1_g00006.1, Sme2.5_01272.1_g00005.1, Sme2.5_03310.1_g00005.1, Sme2.5_01908.1_g00004.1, Sme2.5_01698.1_g00014.1, Sme2.5_08006.1_g00003.1, Sme2.5_07452.1_g00005.1, Sme2.5_04897.1_g00004.1, Sme2.5_02072.1_g00007.1, Sme2.5_02590.1_g00013.1, Sme2.5_00154.1_g00017.1, Sme2.5_20441.1_g00001.1, Sme2.5_02589.1_g00001.1, Sme2.5_04480.1_g00006.1, Sme2.5_00066.1_g00009.1, Sme2.5_00001.1_g00048.1, Sme2.5_01014.1_g00010.1,
Sme2.5_01429.1_g00002.1, Sme2.5_04916.1_g00006.1, Sme2.5_03336.1_g00008.1, Sme2.5_02551.1_g00008.1, Sme2.5_00231.1_g00009.1, Sme2.5_00423.1_g00012.1, Sme2.5_04877.1_g00001.1, Sme2.5_00806.1_g00004.1, Sme2.5_04980.1_g00005.1, Sme2.5_01295.1_g00003.1, Sme2.5_01083.1_g00005.1, Sme2.5_04279.1_g00001.1, Sme2.5_05510.1_g00004.1, Sme2.5_13311.1_g00003.1, Sme2.5_21719.1_g00001.1, Sme2.5_00017.1_g00049.1, Sme2.5_09824.1_g00002.1, Sme2.5_02650.1_g00003.1, Sme2.5_06373.1_g00002.1, Sme2.5_01471.1_g00007.1, Sme2.5_00607.1_g00002.1, Sme2.5_04719.1_g00003.1, Sme2.5_05791.1_g00005.1, Sme2.5_06397.1_g00001.1, Sme2.5_03670.1_g00003.1,
Sme2.5_02644.1_g00006.1, Sme2.5_02105.1_g00006.1, Sme2.5_03329.1_g00009.1, Sme2.5_01421.1_g00009.1, Sme2.5_04150.1_g00004.1, Sme2.5_05768.1_g00002.1, Sme2.5_00043.1_g00025.1, Sme2.5_01042.1_g00007.1, Sme2.5_03497.1_g00001.1, Sme2.5_00926.1_g00006.1, Sme2.5_03552.1_g00006.1, Sme2.5_01077.1_g00006.1, Sme2.5_11351.1_g00001.1, Sme2.5_07670.1_g00003.1, Sme2.5_00345.1_g00005.1, Sme2.5_03752.1_g00003.1, Sme2.5_01660.1_g00005.1, Sme2.5_00204.1_g00018.1, Sme2.5_09853.1_g00001.1, Sme2.5_02592.1_g00006.1, Sme2.5_15570.1_g00002.1, Sme2.5_01717.1_g00007.1, Sme2.5_15064.1_g00001.1, Sme2.5_16832.1_g00002.1, Sme2.5_17600.1_g00001.1,
Sme2.5_01271.1_g00009.1, Sme2.5_06583.1_g00001.1, Sme2.5_21409.1_g00003.1, Sme2.5_09437.1_g00003.1, Sme2.5_00068.1_g00015.1, Sme2.5_05311.1_g00002.1, Sme2.5_09344.1_g00001.1, Sme2.5_04861.1_g00003.1, Sme2.5_04612.1_g00003.1, Sme2.5_06498.1_g00003.1, Sme2.5_06012.1_g00003.1, Sme2.5_00517.1_g00004.1, Sme2.5_02893.1_g00010.1, Sme2.5_00314.1_g00004.1, Sme2.5_08058.1_g00004.1, Sme2.5_12730.1_g00001.1, Sme2.5_03629.1_g00004.1, Sme2.5_07853.1_g00002.1, Sme2.5_01518.1_g00006.1, Sme2.5_06391.1_g00001.1, Sme2.5_04024.1_g00005.1, Sme2.5_07327.1_g00001.1, Sme2.5_01018.1_g00005.1, Sme2.5_04007.1_g00008.1, Sme2.5_01034.1_g00012.1,
Sme2.5_00257.1_g00012.1, Sme2.5_23307.1_g00001.1, Sme2.5_19211.1_g00001.1, Sme2.5_00723.1_g00011.1, Sme2.5_00576.1_g00010.1, Sme2.5_00417.1_g00012.1, Sme2.5_09617.1_g00002.1, Sme2.5_03370.1_g00005.1, Sme2.5_18450.1_g00001.1, Sme2.5_03373.1_g00002.1, Sme2.5_02499.1_g00005.1, Sme2.5_03224.1_g00007.1, Sme2.5_10236.1_g00004.1, Sme2.5_08352.1_g00002.1, Sme2.5_00873.1_g00014.1, Sme2.5_01320.1_g00003.1, Sme2.5_05054.1_g00003.1, Sme2.5_25846.1_g00001.1, Sme2.5_04011.1_g00004.1, Sme2.5_00304.1_g00009.1, Sme2.5_00968.1_g00005.1, Sme2.5_02398.1_g00008.1, Sme2.5_06488.1_g00004.1, Sme2.5_01643.1_g00001.1, Sme2.5_02040.1_g00008.1,
Sme2.5_00330.1_g00013.1, Sme2.5_00431.1_g00009.1, Sme2.5_01623.1_g00007.1, Sme2.5_00165.1_g00002.1, Sme2.5_02421.1_g00008.1, Sme2.5_00164.1_g00025.1, Sme2.5_05838.1_g00001.1, Sme2.5_04559.1_g00005.1, Sme2.5_12304.1_g00002.1, Sme2.5_03391.1_g00006.1, Sme2.5_10364.1_g00004.1, Sme2.5_03109.1_g00001.1, Sme2.5_04771.1_g00004.1, Sme2.5_07136.1_g00006.1, Sme2.5_01828.1_g00006.1, Sme2.5_01599.1_g00003.1, Sme2.5_00009.1_g00032.1, Sme2.5_02373.1_g00006.1, Sme2.5_00109.1_g00019.1, Sme2.5_03132.1_g00002.1, Sme2.5_13149.1_g00002.1, Sme2.5_04621.1_g00003.1, Sme2.5_11870.1_g00001.1, Sme2.5_04944.1_g00002.1, Sme2.5_07679.1_g00004.1,
Sme2.5_05076.1_g00005.1, Sme2.5_00066.1_g00010.1, Sme2.5_02696.1_g00003.1, Sme2.5_04541.1_g00014.1, Sme2.5_26245.1_g00002.1, Sme2.5_00033.1_g00004.1, Sme2.5_18814.1_g00001.1, Sme2.5_00616.1_g00002.1, Sme2.5_01157.1_g00008.1, Sme2.5_04541.1_g00011.1, Sme2.5_00346.1_g00020.1, Sme2.5_06632.1_g00003.1, Sme2.5_06919.1_g00004.1, Sme2.5_00168.1_g00014.1, Sme2.5_04192.1_g00003.1, Sme2.5_11501.1_g00002.1, Sme2.5_04452.1_g00006.1, Sme2.5_03064.1_g00004.1, Sme2.5_11144.1_g00002.1, Sme2.5_04973.1_g00001.1, Sme2.5_03329.1_g00005.1, Sme2.5_11979.1_g00001.1, Sme2.5_12520.1_g00003.1, Sme2.5_01945.1_g00003.1, Sme2.5_10615.1_g00002.1,
Sme2.5_02516.1_g00007.1, Sme2.5_02910.1_g00006.1, Sme2.5_12144.1_g00002.1, Sme2.5_00537.1_g00005.1, Sme2.5_02001.1_g00008.1, Sme2.5_00118.1_g00035.1, Sme2.5_00638.1_g00004.1, Sme2.5_03200.1_g00007.1, Sme2.5_02829.1_g00008.1, Sme2.5_12966.1_g00002.1, Sme2.5_08909.1_g00006.1, Sme2.5_13122.1_g00002.1, Sme2.5_07417.1_g00001.1, Sme2.5_13645.1_g00001.1, Sme2.5_09041.1_g00003.1, Sme2.5_02791.1_g00003.1, Sme2.5_02141.1_g00005.1, Sme2.5_01825.1_g00002.1, Sme2.5_03589.1_g00002.1, Sme2.5_03563.1_g00005.1, Sme2.5_12767.1_g00003.1, Sme2.5_00528.1_g00010.1, Sme2.5_13937.1_g00001.1, Sme2.5_01779.1_g00007.1, Sme2.5_05402.1_g00001.1,
Sme2.5_02945.1_g00007.1, Sme2.5_00899.1_g00003.1, Sme2.5_22287.1_g00001.1, Sme2.5_03043.1_g00001.1, Sme2.5_01096.1_g00006.1, Sme2.5_05247.1_g00010.1, Sme2.5_05897.1_g00001.1, Sme2.5_06557.1_g00001.1, Sme2.5_29892.1_g00001.1, Sme2.5_00369.1_g00003.1, Sme2.5_00501.1_g00011.1, Sme2.5_00458.1_g00003.1, Sme2.5_15286.1_g00001.1, Sme2.5_06089.1_g00006.1, Sme2.5_09582.1_g00006.1, Sme2.5_13602.1_g00002.1, Sme2.5_01219.1_g00006.1, Sme2.5_00585.1_g00006.1, Sme2.5_03180.1_g00005.1, Sme2.5_00950.1_g00004.1, Sme2.5_07560.1_g00002.1, Sme2.5_03509.1_g00005.1, Sme2.5_02025.1_g00007.1, Sme2.5_09134.1_g00002.1, Sme2.5_00176.1_g00014.1,
Sme2.5_00646.1_g00002.1, Sme2.5_01715.1_g00006.1, Sme2.5_00849.1_g00002.1, Sme2.5_06012.1_g00005.1, Sme2.5_00294.1_g00006.1, Sme2.5_15980.1_g00001.1, Sme2.5_14011.1_g00001.1, Sme2.5_00761.1_g00015.1, Sme2.5_02295.1_g00015.1, Sme2.5_09755.1_g00006.1, Sme2.5_02773.1_g00010.1, Sme2.5_07138.1_g00004.1, Sme2.5_08705.1_g00001.1, Sme2.5_06532.1_g00001.1, Sme2.5_02677.1_g00010.1, Sme2.5_12379.1_g00001.1, Sme2.5_14367.1_g00002.1, Sme2.5_01809.1_g00008.1, Sme2.5_00169.1_g00019.1, Sme2.5_09369.1_g00002.1, Sme2.5_00027.1_g00005.1, Sme2.5_01497.1_g00012.1, Sme2.5_06140.1_g00004.1, Sme2.5_07885.1_g00001.1, Sme2.5_10296.1_g00001.1,
Sme2.5_00892.1_g00001.1, Sme2.5_00149.1_g00007.1, Sme2.5_00189.1_g00007.1, Sme2.5_09840.1_g00003.1, Sme2.5_05247.1_g00011.1, Sme2.5_00209.1_g00001.1, Sme2.5_14503.1_g00001.1, Sme2.5_12151.1_g00003.1, Sme2.5_00651.1_g00005.1, Sme2.5_00191.1_g00001.1, Sme2.5_01131.1_g00003.1, Sme2.5_00206.1_g00012.1, Sme2.5_05124.1_g00002.1, Sme2.5_02348.1_g00004.1, Sme2.5_02702.1_g00006.1, Sme2.5_00504.1_g00003.1, Sme2.5_05469.1_g00007.1, Sme2.5_05824.1_g00006.1, Sme2.5_01894.1_g00004.1, Sme2.5_01769.1_g00003.1, Sme2.5_29633.1_g00001.1, Sme2.5_05735.1_g00002.1, Sme2.5_04599.1_g00002.1, Sme2.5_10344.1_g00001.1, Sme2.5_03027.1_g00001.1,
Sme2.5_01089.1_g00011.1, Sme2.5_01427.1_g00007.1, Sme2.5_02222.1_g00005.1, Sme2.5_08933.1_g00002.1, Sme2.5_04670.1_g00002.1, Sme2.5_11540.1_g00002.1, Sme2.5_07653.1_g00001.1, Sme2.5_00163.1_g00002.1, Sme2.5_00709.1_g00005.1, Sme2.5_02600.1_g00007.1, Sme2.5_01896.1_g00007.1, Sme2.5_22855.1_g00001.1, Sme2.5_17904.1_g00002.1, Sme2.5_04300.1_g00008.1, Sme2.5_02338.1_g00002.1, Sme2.5_00433.1_g00005.1, Sme2.5_03018.1_g00005.1, Sme2.5_02960.1_g00012.1, Sme2.5_13849.1_g00001.1, Sme2.5_14436.1_g00003.1, Sme2.5_12131.1_g00001.1, Sme2.5_20251.1_g00002.1, Sme2.5_04972.1_g00009.1, Sme2.5_02441.1_g00001.1, Sme2.5_00549.1_g00006.1,
Sme2.5_04142.1_g00006.1, Sme2.5_03026.1_g00007.1, Sme2.5_15125.1_g00001.1, Sme2.5_12366.1_g00002.1, Sme2.5_09703.1_g00004.1, Sme2.5_03314.1_g00012.1, Sme2.5_01013.1_g00002.1, Sme2.5_01125.1_g00010.1, Sme2.5_00213.1_g00021.1, Sme2.5_10189.1_g00002.1, Sme2.5_15286.1_g00002.1, Sme2.5_07299.1_g00003.1, Sme2.5_30715.1_g00001.1, Sme2.5_07472.1_g00002.1, Sme2.5_11167.1_g00001.1, Sme2.5_06171.1_g00003.1, Sme2.5_07640.1_g00003.1, Sme2.5_10783.1_g00003.1, Sme2.5_11963.1_g00001.1, Sme2.5_09651.1_g00002.1, Sme2.5_08369.1_g00001.1, Sme2.5_04555.1_g00001.1, Sme2.5_30748.1_g00001.1, Sme2.5_05168.1_g00005.1, Sme2.5_01081.1_g00004.1,
Sme2.5_03454.1_g00006.1, Sme2.5_05569.1_g00002.1, Sme2.5_08410.1_g00001.1, Sme2.5_01729.1_g00006.1, Sme2.5_02443.1_g00002.1, Sme2.5_02819.1_g00005.1, Sme2.5_09459.1_g00006.1, Sme2.5_14434.1_g00001.1, Sme2.5_01196.1_g00006.1, Sme2.5_00162.1_g00010.1, Sme2.5_11494.1_g00003.1, Sme2.5_05133.1_g00002.1, Sme2.5_02480.1_g00009.1, Sme2.5_02765.1_g00006.1, Sme2.5_03825.1_g00010.1, Sme2.5_09648.1_g00002.1, Sme2.5_04774.1_g00006.1, Sme2.5_04815.1_g00007.1, Sme2.5_02536.1_g00005.1, Sme2.5_03003.1_g00002.1, Sme2.5_08405.1_g00001.1, Sme2.5_14604.1_g00001.1, Sme2.5_03663.1_g00001.1, Sme2.5_00304.1_g00003.1, Sme2.5_01855.1_g00007.1,
Sme2.5_02499.1_g00006.1, Sme2.5_03418.1_g00004.1, Sme2.5_00260.1_g00009.1, Sme2.5_10170.1_g00002.1, Sme2.5_06293.1_g00005.1, Sme2.5_01793.1_g00010.1, Sme2.5_26232.1_g00001.1, Sme2.5_03736.1_g00003.1, Sme2.5_16815.1_g00001.1, Sme2.5_10997.1_g00001.1, Sme2.5_01504.1_g00006.1, Sme2.5_04833.1_g00002.1, Sme2.5_00716.1_g00015.1, Sme2.5_01544.1_g00001.1, Sme2.5_02495.1_g00008.1, Sme2.5_10774.1_g00001.1, Sme2.5_05388.1_g00005.1, Sme2.5_09868.1_g00001.1, Sme2.5_19824.1_g00001.1, Sme2.5_04627.1_g00003.1, Sme2.5_07278.1_g00003.1, Sme2.5_02276.1_g00002.1, Sme2.5_07515.1_g00001.1, Sme2.5_09993.1_g00001.1, Sme2.5_00275.1_g00003.1,
Sme2.5_05590.1_g00004.1, Sme2.5_08969.1_g00003.1, Sme2.5_00167.1_g00013.1, Sme2.5_01643.1_g00013.1, Sme2.5_01163.1_g00003.1, Sme2.5_01556.1_g00002.1, Sme2.5_03281.1_g00001.1, Sme2.5_15930.1_g00002.1, Sme2.5_01411.1_g00002.1, Sme2.5_07595.1_g00001.1, Sme2.5_03174.1_g00005.1, Sme2.5_00534.1_g00011.1, Sme2.5_01617.1_g00003.1, Sme2.5_01144.1_g00005.1, Sme2.5_01968.1_g00003.1, Sme2.5_09985.1_g00003.1, Sme2.5_04679.1_g00001.1, Sme2.5_16301.1_g00001.1, Sme2.5_00061.1_g00001.1, Sme2.5_00652.1_g00015.1, Sme2.5_11926.1_g00002.1, Sme2.5_04395.1_g00003.1, Sme2.5_03864.1_g00002.1, Sme2.5_07029.1_g00004.1, Sme2.5_04922.1_g00004.1,
Sme2.5_00625.1_g00013.1, Sme2.5_10841.1_g00002.1, Sme2.5_03415.1_g00005.1, Sme2.5_02954.1_g00006.1, Sme2.5_09204.1_g00002.1, Sme2.5_12229.1_g00002.1, Sme2.5_00516.1_g00008.1, Sme2.5_00746.1_g00009.1, Sme2.5_02595.1_g00004.1, Sme2.5_00563.1_g00003.1, Sme2.5_10110.1_g00001.1, Sme2.5_00737.1_g00013.1, Sme2.5_09977.1_g00001.1, Sme2.5_05749.1_g00004.1, Sme2.5_03031.1_g00006.1, Sme2.5_00118.1_g00028.1, Sme2.5_00698.1_g00002.1, Sme2.5_21731.1_g00002.1, Sme2.5_07720.1_g00003.1, Sme2.5_01195.1_g00008.1, Sme2.5_00508.1_g00006.1, Sme2.5_07584.1_g00001.1, Sme2.5_00179.1_g00026.1, Sme2.5_11952.1_g00002.1, Sme2.5_05625.1_g00003.1,
Sme2.5_14129.1_g00001.1, Sme2.5_20525.1_g00002.1, Sme2.5_09015.1_g00002.1, Sme2.5_00456.1_g00005.1, Sme2.5_00023.1_g00016.1, Sme2.5_06029.1_g00005.1, Sme2.5_07405.1_g00002.1, Sme2.5_04205.1_g00004.1, Sme2.5_04385.1_g00005.1, Sme2.5_11021.1_g00001.1, Sme2.5_02382.1_g00003.1, Sme2.5_11411.1_g00001.1, Sme2.5_09377.1_g00002.1, Sme2.5_11888.1_g00001.1, Sme2.5_00565.1_g00003.1, Sme2.5_00662.1_g00007.1, Sme2.5_10632.1_g00003.1, Sme2.5_27585.1_g00001.1, Sme2.5_03946.1_g00008.1, Sme2.5_00211.1_g00006.1, Sme2.5_02404.1_g00004.1, Sme2.5_02113.1_g00001.1, Sme2.5_00270.1_g00017.1, Sme2.5_03665.1_g00003.1, Sme2.5_08428.1_g00003.1,
Sme2.5_05161.1_g00002.1, Sme2.5_03664.1_g00004.1, Sme2.5_02771.1_g00005.1, Sme2.5_04141.1_g00003.1, Sme2.5_09188.1_g00002.1, Sme2.5_00703.1_g00005.1, Sme2.5_03617.1_g00012.1, Sme2.5_05029.1_g00003.1, Sme2.5_07887.1_g00002.1, Sme2.5_00376.1_g00020.1, Sme2.5_00267.1_g00011.1, Sme2.5_11740.1_g00003.1, Sme2.5_17879.1_g00001.1, Sme2.5_03878.1_g00004.1, Sme2.5_08907.1_g00005.1, Sme2.5_02080.1_g00007.1, Sme2.5_10103.1_g00002.1, Sme2.5_05145.1_g00004.1, Sme2.5_03785.1_g00003.1, Sme2.5_02275.1_g00006.1, Sme2.5_24142.1_g00001.1, Sme2.5_08367.1_g00003.1, Sme2.5_00961.1_g00010.1, Sme2.5_02564.1_g00003.1, Sme2.5_02230.1_g00014.1,
Sme2.5_14760.1_g00003.1, Sme2.5_00335.1_g00001.1, Sme2.5_00366.1_g00001.1, Sme2.5_06381.1_g00003.1, Sme2.5_00455.1_g00007.1, Sme2.5_06216.1_g00001.1, Sme2.5_01943.1_g00024.1, Sme2.5_01442.1_g00014.1, Sme2.5_12895.1_g00001.1, Sme2.5_13942.1_g00002.1, Sme2.5_11815.1_g00002.1, Sme2.5_00325.1_g00003.1, Sme2.5_01131.1_g00001.1, Sme2.5_03943.1_g00001.1, Sme2.5_09148.1_g00001.1, Sme2.5_00268.1_g00021.1, Sme2.5_00206.1_g00013.1, Sme2.5_07488.1_g00002.1, Sme2.5_13534.1_g00001.1, Sme2.5_02342.1_g00009.1, Sme2.5_05056.1_g00003.1, Sme2.5_02023.1_g00002.1, Sme2.5_02982.1_g00001.1, Sme2.5_01663.1_g00009.1, Sme2.5_04305.1_g00001.1,
Sme2.5_08923.1_g00002.1, Sme2.5_22168.1_g00001.1, Sme2.5_00629.1_g00004.1, Sme2.5_00012.1_g00019.1, Sme2.5_05488.1_g00003.1, Sme2.5_01856.1_g00005.1, Sme2.5_06169.1_g00002.1, Sme2.5_02404.1_g00006.1, Sme2.5_00062.1_g00002.1, Sme2.5_11693.1_g00002.1, Sme2.5_03618.1_g00002.1, Sme2.5_03775.1_g00008.1, Sme2.5_00281.1_g00013.1, Sme2.5_01621.1_g00006.1, Sme2.5_20862.1_g00001.1, Sme2.5_08632.1_g00001.1, Sme2.5_06392.1_g00003.1, Sme2.5_02550.1_g00007.1, Sme2.5_08595.1_g00003.1, Sme2.5_01016.1_g00004.1, Sme2.5_00964.1_g00004.1, Sme2.5_01793.1_g00002.1, Sme2.5_04456.1_g00004.1, Sme2.5_10113.1_g00003.1, Sme2.5_09419.1_g00002.1,
Sme2.5_00646.1_g00003.1, Sme2.5_00677.1_g00007.1, Sme2.5_11695.1_g00001.1, Sme2.5_20591.1_g00001.1, Sme2.5_02113.1_g00009.1, Sme2.5_05082.1_g00006.1, Sme2.5_00383.1_g00006.1, Sme2.5_06687.1_g00004.1, Sme2.5_09656.1_g00003.1, Sme2.5_02062.1_g00003.1, Sme2.5_02293.1_g00006.1, Sme2.5_08713.1_g00002.1, Sme2.5_04564.1_g00004.1, Sme2.5_03073.1_g00012.1, Sme2.5_00271.1_g00003.1, Sme2.5_05043.1_g00005.1, Sme2.5_05418.1_g00001.1, Sme2.5_00823.1_g00012.1, Sme2.5_04742.1_g00003.1, Sme2.5_00119.1_g00013.1, Sme2.5_02878.1_g00006.1, Sme2.5_05064.1_g00001.1, Sme2.5_03821.1_g00002.1, Sme2.5_15738.1_g00001.1, Sme2.5_05735.1_g00004.1,
Sme2.5_03588.1_g00001.1, Sme2.5_04428.1_g00004.1, Sme2.5_04450.1_g00002.1, Sme2.5_01416.1_g00002.1, Sme2.5_00601.1_g00015.1, Sme2.5_02007.1_g00002.1, Sme2.5_02119.1_g00010.1, Sme2.5_21673.1_g00001.1, Sme2.5_06611.1_g00002.1, Sme2.5_00547.1_g00004.1, Sme2.5_17407.1_g00001.1, Sme2.5_00225.1_g00013.1, Sme2.5_11912.1_g00002.1, Sme2.5_11216.1_g00001.1, Sme2.5_02658.1_g00002.1, Sme2.5_04541.1_g00012.1, Sme2.5_00286.1_g00026.1, Sme2.5_02266.1_g00009.1, Sme2.5_02986.1_g00002.1, Sme2.5_07810.1_g00001.1, Sme2.5_13208.1_g00001.1, Sme2.5_00935.1_g00019.1, Sme2.5_04721.1_g00002.1, Sme2.5_00010.1_g00013.1, Sme2.5_11254.1_g00001.1,
Sme2.5_03988.1_g00006.1, Sme2.5_00309.1_g00003.1, Sme2.5_00352.1_g00007.1, Sme2.5_10853.1_g00004.1, Sme2.5_04922.1_g00001.1, Sme2.5_05086.1_g00007.1, Sme2.5_10927.1_g00003.1, Sme2.5_07199.1_g00002.1, Sme2.5_23017.1_g00001.1, Sme2.5_00675.1_g00014.1, Sme2.5_00688.1_g00010.1, Sme2.5_01850.1_g00001.1, Sme2.5_00563.1_g00006.1, Sme2.5_04218.1_g00004.1, Sme2.5_05396.1_g00007.1, Sme2.5_03386.1_g00006.1, Sme2.5_05175.1_g00002.1, Sme2.5_15304.1_g00001.1, Sme2.5_05048.1_g00002.1, Sme2.5_14385.1_g00001.1, Sme2.5_03311.1_g00003.1, Sme2.5_01748.1_g00006.1, Sme2.5_00876.1_g00002.1, Sme2.5_05244.1_g00003.1, Sme2.5_21647.1_g00001.1,
Sme2.5_14900.1_g00002.1, Sme2.5_07766.1_g00004.1, Sme2.5_11685.1_g00001.1, Sme2.5_05586.1_g00002.1, Sme2.5_03613.1_g00001.1, Sme2.5_01665.1_g00004.1, Sme2.5_00823.1_g00006.1, Sme2.5_09982.1_g00001.1, Sme2.5_04728.1_g00002.1, Sme2.5_07034.1_g00002.1, Sme2.5_02979.1_g00003.1, Sme2.5_00281.1_g00005.1, Sme2.5_01557.1_g00010.1, Sme2.5_03765.1_g00007.1, Sme2.5_09102.1_g00002.1, Sme2.5_01554.1_g00003.1, Sme2.5_02846.1_g00003.1, Sme2.5_05433.1_g00002.1, Sme2.5_01235.1_g00014.1, Sme2.5_00839.1_g00002.1, Sme2.5_00110.1_g00009.1, Sme2.5_05544.1_g00001.1, Sme2.5_04048.1_g00005.1, Sme2.5_01168.1_g00001.1, Sme2.5_05633.1_g00002.1,
Sme2.5_02325.1_g00005.1, Sme2.5_07100.1_g00001.1, Sme2.5_14941.1_g00001.1, Sme2.5_06747.1_g00005.1, Sme2.5_04082.1_g00005.1, Sme2.5_06784.1_g00003.1, Sme2.5_07930.1_g00003.1, Sme2.5_10436.1_g00003.1, Sme2.5_20830.1_g00001.1, Sme2.5_15500.1_g00004.1, Sme2.5_00218.1_g00006.1, Sme2.5_11431.1_g00002.1, Sme2.5_11977.1_g00003.1, Sme2.5_04685.1_g00003.1, Sme2.5_03615.1_g00003.1, Sme2.5_02067.1_g00003.1, Sme2.5_09867.1_g00001.1, Sme2.5_03422.1_g00009.1, Sme2.5_07093.1_g00002.1, Sme2.5_06431.1_g00002.1, Sme2.5_02024.1_g00002.1, Sme2.5_03031.1_g00005.1, Sme2.5_15564.1_g00002.1, Sme2.5_03139.1_g00004.1, Sme2.5_06747.1_g00002.1,
Sme2.5_00105.1_g00018.1, Sme2.5_00248.1_g00019.1, Sme2.5_02366.1_g00012.1, Sme2.5_12914.1_g00002.1, Sme2.5_01538.1_g00009.1, Sme2.5_07008.1_g00001.1, Sme2.5_00854.1_g00004.1, Sme2.5_04139.1_g00003.1, Sme2.5_01044.1_g00007.1, Sme2.5_00413.1_g00010.1, Sme2.5_00046.1_g00024.1, Sme2.5_01368.1_g00004.1, Sme2.5_03014.1_g00011.1, Sme2.5_00466.1_g00004.1, Sme2.5_00068.1_g00004.1, Sme2.5_03602.1_g00003.1, Sme2.5_02279.1_g00005.1, Sme2.5_00008.1_g00010.1, Sme2.5_01291.1_g00004.1, Sme2.5_16196.1_g00003.1, Sme2.5_10496.1_g00001.1, Sme2.5_00782.1_g00014.1, Sme2.5_24944.1_g00001.1, Sme2.5_03174.1_g00007.1, Sme2.5_00051.1_g00011.1,
Sme2.5_01681.1_g00001.1, Sme2.5_03220.1_g00005.1, Sme2.5_00302.1_g00001.1, Sme2.5_04856.1_g00003.1, Sme2.5_00322.1_g00016.1, Sme2.5_01326.1_g00008.1, Sme2.5_01307.1_g00003.1, Sme2.5_00103.1_g00021.1, Sme2.5_00051.1_g00005.1, Sme2.5_00045.1_g00026.1, Sme2.5_01260.1_g00008.1, Sme2.5_00149.1_g00006.1, Sme2.5_03366.1_g00003.1, Sme2.5_00066.1_g00022.1, Sme2.5_01463.1_g00015.1, Sme2.5_00001.1_g00047.1, Sme2.5_06953.1_g00005.1, Sme2.5_03351.1_g00006.1, Sme2.5_08765.1_g00002.1, Sme2.5_04185.1_g00005.1, Sme2.5_03634.1_g00004.1, Sme2.5_03008.1_g00007.1, Sme2.5_01536.1_g00008.1, Sme2.5_01558.1_g00003.1, Sme2.5_12169.1_g00001.1,
Sme2.5_02278.1_g00006.1, Sme2.5_27496.1_g00001.1, Sme2.5_00305.1_g00002.1, Sme2.5_28339.1_g00001.1, Sme2.5_21416.1_g00001.1, Sme2.5_18221.1_g00001.1, Sme2.5_05482.1_g00005.1, Sme2.5_01044.1_g00011.1, Sme2.5_05718.1_g00002.1, Sme2.5_00115.1_g00022.1, Sme2.5_01178.1_g00003.1, Sme2.5_02554.1_g00006.1, Sme2.5_02520.1_g00006.1, Sme2.5_02777.1_g00004.1, Sme2.5_12847.1_g00001.1, Sme2.5_17809.1_g00001.1, Sme2.5_00280.1_g00012.1, Sme2.5_03749.1_g00010.1, Sme2.5_02998.1_g00001.1, Sme2.5_03936.1_g00006.1, Sme2.5_00381.1_g00001.1, Sme2.5_00786.1_g00003.1, Sme2.5_20160.1_g00001.1, Sme2.5_03507.1_g00013.1, Sme2.5_04591.1_g00005.1,
Sme2.5_00117.1_g00015.1, Sme2.5_17104.1_g00001.1, Sme2.5_01719.1_g00002.1, Sme2.5_00117.1_g00003.1, Sme2.5_00351.1_g00011.1, Sme2.5_00458.1_g00015.1, Sme2.5_01656.1_g00011.1, Sme2.5_00033.1_g00003.1, Sme2.5_07995.1_g00004.1, Sme2.5_01475.1_g00001.1, Sme2.5_00272.1_g00006.1, Sme2.5_01811.1_g00005.1, Sme2.5_02686.1_g00005.1, Sme2.5_01038.1_g00002.1, Sme2.5_00475.1_g00016.1, Sme2.5_00155.1_g00017.1, Sme2.5_03249.1_g00002.1, Sme2.5_01448.1_g00005.1, Sme2.5_00133.1_g00005.1, Sme2.5_01063.1_g00010.1, Sme2.5_04587.1_g00001.1, Sme2.5_04844.1_g00005.1, Sme2.5_06308.1_g00004.1, Sme2.5_00316.1_g00013.1, Sme2.5_04499.1_g00001.1
